Organism: Nitrosomonas europaea ATCC 19718, genome GCF_000009145.1 (Betaproteobacteria); 6 of 8 orthologous groups of one pathway present.

- CysN, Sulfate adenylyltransferase large subunit (COG2895; EC 2.7.7.4): ALW85_RS04485 (WP_011111468.1, 423 aa)
  sulfate + ATP + H(+) = adenosine 5'-phosphosulfate + diphosphate
- CysH, Phosphoadenylyl sulfate (PAPS) reductase (COG0175; EC 1.8.4.8): ALW85_RS04475 (WP_011111466.1, 232 aa), ALW85_RS04480 (WP_011111467.1, 302 aa)
  [thioredoxin]-disulfide + sulfite + adenosine 3',5'-bisphosphate + 2 H(+) = [thioredoxin]-dithiol + 3'-phosphoadenylyl sulfate
- CysJ, Sulfite reductase alpha subunit (flavoprotein) (COG0369; EC 1.8.1.2): ALW85_RS04465 (WP_041356566.1, 610 aa)
  hydrogen sulfide + 3 NADP(+) + 3 H2O = sulfite + 3 NADPH + 4 H(+)
- CysI, Sulfite reductase beta subunit (hemoprotein) (COG0155; EC 1.8.1.2): ALW85_RS04460 (WP_011111463.1, 573 aa)
  hydrogen sulfide + 3 NADP(+) + 3 H2O = sulfite + 3 NADPH + 4 H(+)
- CysE, Serine acetyltransferase (COG1045; EC 2.3.1.30): ALW85_RS03030 (WP_011111201.1, 312 aa), ALW85_RS08825 (WP_011112249.1, 308 aa)
  L-serine + acetyl-CoA = O-acetyl-L-serine + CoA
- CysK, Cysteine synthase (COG0031; EC 2.5.1.47): ALW85_RS07550 (WP_011112011.1, 295 aa)
  O-acetyl-L-serine + hydrogen sulfide = L-cysteine + acetate
Not found in this genome: MET3 (COG2046), CysC (COG0529)

Pathway or system: Cysteine biosynthesis.
